Protoporphyrin-IX biosynthesis in Hymenobacter lutimineralis

Class: Porphyrin-containing compound metabolism. Proteins placed by automatic annotation (unreviewed entries).

Sub-pathway: 5-aminolevulinate from L-glutamyl-tRNA(Glu)
Step 1 of 2: glutamyl-tRNA reductase (EC 1.2.1.70). Genes: hemA (FY528_11530, A0A5D6UYJ1)
  (S)-4-amino-5-oxopentanoate + tRNA(Glu) + NADP(+) = L-glutamyl-tRNA(Glu) + NADPH + H(+) [RHEA:12344]
Step 2 of 2: glutamate-1-semialdehyde 2,1-aminomutase (EC 5.4.3.8). Genes: hemL (FY528_08555, A0A5D6V5D3)
  (S)-4-amino-5-oxopentanoate = 5-aminolevulinate [RHEA:14265]

Sub-pathway: coproporphyrinogen-III from 5-aminolevulinate
Step 1 of 4: porphobilinogen synthase (EC 4.2.1.24). Genes: hemB (FY528_03565, A0A5D6VF81)
  2 5-aminolevulinate = porphobilinogen + 2 H2O + H(+) [RHEA:24064]
Step 4 of 4: uroporphyrinogen decarboxylase (EC 4.1.1.37). Genes: hemE (FY528_18105, A0A5D6UVN0)
  uroporphyrinogen III + 4 H(+) = coproporphyrinogen III + 4 CO2 [RHEA:19865]
